Carbohydrate-active enzymes of one genome, by CAZy family (locus or protein name [GenBank protein]).
Glycoside Hydrolases (GH) in 29 proteins; GlycosylTransferases (GT) in 50 proteins; Carbohydrate Esterases (CE) in 3 proteins; Carbohydrate-Binding Modules (CBM) in 2 proteins

GH1
  OHI65_04170 [UYT55371.1]
GH2
  OHI65_18570 [UYT55997.1]
GH3
  OHI65_14640 (NagZ) [UYT57706.1]
GH19
  OHI65_07250 [UYT54169.1]
GH23
  OHI65_12995 [UYT57411.1]
  OHI65_01780 [UYT54931.1]
  OHI65_17695 [UYT55834.1]
  OHI65_18090 [UYT55906.1]
  OHI65_09940 [UYT56842.1]
  OHI65_19790 [UYT58082.1]
GH24
  OHI65_15010 [UYT57778.1]
  OHI65_09170 [UYT54526.1]
GH25
  OHI65_00325 [UYT54658.1]
  OHI65_17730 [UYT55841.1]
GH26
  OHI65_04425 [UYT55419.1]
GH102
  OHI65_22160 [UYT56651.1]
GH103
  OHI65_20975 [UYT56436.1]
  OHI65_17735 [UYT55842.1]
  OHI65_09680 [UYT56795.1]
  OHI65_04850 [UYT53729.1]
  OHI65_06280 [UYT53986.1]
GH108
  OHI65_13525 [UYT57507.1]
  OHI65_14535 [UYT57687.1]
GH140
  OHI65_00855 [UYT54759.1]
GH148
  OHI65_11205 [UYT57078.1]
GHnc
  OHI65_16535 [UYT55620.1]
  OHI65_05235 [UYT53800.1]
GT2
  OHI65_00890 [UYT54766.1]
  OHI65_11200 [UYT57077.1]
  OHI65_11180 [UYT57073.1]
  OHI65_00615 [UYT54713.1]
  OHI65_12485 [UYT57317.1]
  OHI65_17780 [UYT55850.1]
  OHI65_15405 [UYT57849.1]
  OHI65_04410 [UYT55416.1]
  OHI65_13520 [UYT57506.1]
  OHI65_00875 [UYT54763.1]
  OHI65_05025 [UYT53762.1]
GT2+GT2
  OHI65_12465 [UYT57313.1]
GT2+GT4
  OHI65_00580 [UYT54706.1]
GT4
  OHI65_12460 [UYT57312.1]
  OHI65_13860 [UYT57567.1]
  OHI65_00865 [UYT54761.1]
  OHI65_11235 [UYT57084.1]
  OHI65_00920 [UYT54771.1]
  OHI65_10970 [UYT57035.1]
  OHI65_00590 [UYT54708.1]
  OHI65_00625 [UYT54715.1]
  OHI65_00915 [UYT55450.1]
  OHI65_18040 [UYT55898.1]
  OHI65_00640 [UYT54718.1]
  OHI65_11240 [UYT57085.1]
  OHI65_15935 [UYT57941.1]
  OHI65_00910 [UYT54770.1]
GT19
  OHI65_16255 (LpxB) [UYT55565.1]
GT20
  OHI65_12525 (OtsA) [UYT57325.1]
GT25
  OHI65_11355 [UYT57107.1]
  OHI65_12325 [UYT57288.1]
  OHI65_06225 [UYT53976.1]
GT26
  OHI65_05015 [UYT53760.1]
GT28
  OHI65_17635 (MurG) [UYT55823.1]
GT30
  OHI65_02555 (WaaA) [UYT55076.1]
GT35
  OHI65_19590 (GlgP) (fragment) [UYT56191.1]
GT51
  OHI65_10220 [UYT56894.1]
  OHI65_12720 [UYT57359.1]
  OHI65_20710 (MtgA) [UYT58093.1]
  OHI65_15120 [UYT57798.1]
  OHI65_00555 (PbpC) [UYT54701.1]
GT83
  OHI65_17125 [UYT55726.1]
GT84+GH189+GH94
  OHI65_10185 [UYT56887.1]
GT102
  OHI65_12445 (fragment) [UYT57310.1]
GT103
  OHI65_12455 [UYT57311.1]
GT119
  OHI65_17640 (FtsW) [UYT55824.1]
GT121
  OHI65_12330 [UYT57289.1]
GTnc
  OHI65_11835 [UYT57198.1]
  OHI65_00635 [UYT54717.1]
CE4
  OHI65_11530 (PuuE) [UYT57140.1]
CE9
  OHI65_18655 (NagA) [UYT56014.1]
CE11
  OHI65_17600 (LpxC) [UYT55816.1]
CBM50
  OHI65_14685 [UYT57715.1]
  OHI65_12055 [UYT57237.1]

Together, these records describe Brucella sp. MAB-22.